Carbohydrate-active enzymes of one genome, by CAZy family (locus or protein name [GenBank protein]).
Glycoside Hydrolases (GH) in 14 proteins; GlycosylTransferases (GT) in 19 proteins; Carbohydrate Esterases (CE) in 6 proteins; Carbohydrate-Binding Modules (CBM) in 1 proteins

GH3
  CAQU_11695 [APT85593.1]
GH13
  CAQU_02650 [APT84149.1]
  CAQU_05295 [APT84573.1]
  CAQU_03920 [APT84357.1]
GH23
  CAQU_03170 [APT84234.1]
GH25
  CAQU_00400 [APT83801.1]
GH32
  CAQU_04775 [APT84487.1]
GH33
  CAQU_07700 [APT84974.1]
  CAQU_01300 [APT83930.1]
GH76
  CAQU_11365 [APT85548.1]
GH77
  CAQU_09080 [APT85200.1]
GHnc
  CAQU_04355 [APT84425.1]
  CAQU_03525 [APT84292.1]
GT2
  CAQU_06245 [APT84734.1]
  CAQU_01010 [APT83889.1]
  CAQU_01005 [APT83888.1]
  CAQU_00445 [APT83809.1]
  CAQU_11920 [APT85630.1]
  CAQU_02835 [APT84182.1]
GT4
  CAQU_08580 [APT85115.1]
  CAQU_01545 [APT83972.1]
  CAQU_12150 [APT85664.1]
  CAQU_11730 [APT85597.1]
  CAQU_04785 [APT84489.1]
GT20
  CAQU_10855 [APT85467.1]
GT28
  CAQU_08425 [APT85089.1]
GT35
  CAQU_08105 [APT85042.1]
GT39
  CAQU_03925 [APT84358.1]
GT51
  CAQU_00840 [APT83867.1]
GT53
  CAQU_00410 [APT83803.1]
GT85
  CAQU_00415 [APT83804.1]
GT87
  CAQU_08520 [APT85105.1]
CE1
  CAQU_11905 [APT85627.1]
  CAQU_00185 [APT83767.1]
  CAQU_11895 [APT85625.1]
CE9
  CAQU_11820 [APT85612.1]
CE14
  CAQU_04700 [APT84474.1]
  CAQU_04405 [APT84433.1]
CBM48+GH13
  CAQU_05290 [APT84572.1]

The entry described above is Corynebacterium aquilae DSM 44791 S-613.